# RNA polymerase - Dyella terrae
KEGG pathway dta03020
Organism: Dyella terrae (Prokaryotes > Bacteria > other Gammaproteobacteria > Dyella)
Projected from a reference pathway through KEGG orthologs, so not all of it need apply to this organism.
Class: Genetic Information Processing > Transcription

## Genes
- DYST_04413: DNA-directed RNA polymerase subunit beta [K03043; EC 2.7.7.6]
- DYST_04414: DNA-directed RNA polymerase subunit beta' [K03046; EC 2.7.7.6]
- DYST_04444: DNA-directed RNA polymerase subunit alpha [K03040; EC 2.7.7.6]
- DYST_03778: DNA-directed RNA polymerase subunit omega [K03060; EC 2.7.7.6]
